Pyrimidine metabolism in Enterococcus hermanniensis DSM 17122
Subsystem of EMBL GEMs Enterococcus hermanniensis DSM 17122, a genome-scale metabolic model of Enterococcus hermanniensis DSM 17122. It holds 4 reactions and 3 genes.
The model file names no subsystems; reactions are grouped by the subsystem or pathway that their identifiers have in BiGG, VMH, KEGG or MetaCyc, so a group may be only a fragment of its pathway.

1. DCMP deaminase (DCMPDA), EC 3.5.4.12
   DCMP + H+ + H2O ⇌ DUMP + Ammonium  (cytosol)
   Genes: WP_071856852.1

2. Pyrimidine-nucleoside phosphorylase (cytosine) (PYNP1), EC 2.4.2.2
   Cytosine + Alpha-D-Ribose 1-phosphate → Cytidine + Phosphate  (cytosol)
   Genes: WP_071857995.1

3. ITP:cytidine 5'-phosphotransferase (ITCY), EC 2.7.1.48
   Cytidine + ITP → CMP + H+ + IDP  (cytosol)
   Genes: WP_071857896.1

4. Uridine kinase (ITP:Uridine) (URIK3), EC 2.7.1.48
   ITP + Uridine → H+ + IDP + UMP  (cytosol)
   Genes: WP_071857896.1